Organism: Utricularia gibba
Source: MapMan bin assignment (PLAZA 5.0)

Protein kinase component (8):
unitig_32.g10907, unitig_32.g11702, unitig_33.g30206, unitig_60.g25745, unitig_699.g19290, unitig_748.g7329, unitig_748.g8242, unitig_899.g15624

NDR-activator component (2):
unitig_32.g10967, unitig_92.g28129

Protein kinase component (1):
unitig_8.g3452

Scaffold component (3):
unitig_749.g14060, unitig_748.g8588, unitig_748.g7916

Scaffold component (1):
unitig_748.g7269

MapMan bin: Multi-process regulation > RAM (Regulation of Ace2 and Morphogenesis) signalling
Identifier: 27.12
Parent bin: Multi-process regulation
Child terms with annotated genes: Multi-process regulation > RAM (Regulation of Ace2 and Morphogenesis) signalling > protein kinase component (NDR) (8); Multi-process regulation > RAM (Regulation of Ace2 and Morphogenesis) signalling > NDR-activator component (MOB1/2) (2); Multi-process regulation > RAM (Regulation of Ace2 and Morphogenesis) signalling > protein kinase component (SIK1) (1); Multi-process regulation > RAM (Regulation of Ace2 and Morphogenesis) signalling > scaffold component (MO25) (3); Multi-process regulation > RAM (Regulation of Ace2 and Morphogenesis) signalling > scaffold component (FRY) (1)
